# Starch and sucrose metabolism - Sinirhodobacter sp. HNIBRBA609
KEGG pathway sinr00500
Organism: Sinirhodobacter sp. HNIBRBA609 (Prokaryotes > Bacteria > Alphaproteobacteria > Paenirhodobacter)
The steps and any description are KEGG's general ones. This genome's genes are matched to them by orthology.
Class: Metabolism > Carbohydrate metabolism

[Reactions]
  D-Glucose 1-phosphate => UDP-glucose. UTP + D-Glucose 1-phosphate <=> Diphosphate + UDP-glucose (R00289, EC 2.7.7.9). Catalysed by UTP--glucose-1-phosphate uridylyltransferase: galU (O5O51_15270).
  D-Glucose 1-phosphate <=> D-Glucose 6-phosphate (R08639, EC 5.4.2.2). Catalysed by phosphoglucomutase: O5O51_07600.
  D-Glucose => D-Glucose 6-phosphate. ATP + D-Glucose <=> ADP + D-Glucose 6-phosphate (R00299, EC 2.7.1.2). Catalysed by glucokinase: O5O51_06415.
  D-Glucose 6-phosphate <=> D-Fructose 6-phosphate (R00771, EC 5.3.1.9). Catalysed by glucose-6-phosphate isomerase: pgi (O5O51_04705).
  Cellobiose => D-Glucose. Cellobiose + H2O <=> 2 D-Glucose (R00306, EC 3.2.1.21). Catalysed by beta-glucosidase: O5O51_06420.
  Cellulose => Cellodextrin. Cellulose + H2O <=> Cellulose + Cellodextrin (R11307, EC 3.2.1.4). Catalysed by endoglucanase: O5O51_06560.
  Cellodextrin => Cellobiose + D-Glucose. Cellodextrin + (n-2) H2O <=> (n-2) D-Glucose + Cellobiose (R02887, EC 3.2.1.21). Catalysed by beta-glucosidase: O5O51_06420.
  Cellodextrin <=> Cellobiose (R11308, EC 3.2.1.4). Catalysed by endoglucanase: O5O51_06560.
  Maltose => D-Glucose. Maltose + H2O <=> 2 D-Glucose (R00028, EC 3.2.1.20). Catalysed by alpha-glucosidase: O5O51_06445.
  Sucrose => D-Glucose + D-Fructose. Sucrose + H2O <=> D-Fructose + D-Glucose (R00801, EC 3.2.1.20). Catalysed by alpha-glucosidase: O5O51_06445.
  D-Fructose => D-Fructose 6-phosphate. ATP + D-Fructose <=> ADP + D-Fructose 6-phosphate (R00760, EC 2.7.1.4). Catalysed by fructokinase: O5O51_03180.
  beta-D-Glucoside => D-Glucose. beta-D-Glucoside + H2O <=> D-Glucose + ROH (R03527, EC 3.2.1.21). Catalysed by beta-glucosidase: O5O51_06420.

[Compounds on the reference map, across all species]
UDP-glucose; D-Glucose; D-Fructose 6-phosphate; Sucrose; D-Glucose 6-phosphate; D-Fructose; D-Glucose 1-phosphate; Cellobiose; Maltose; Isomaltose; Starch; Dextran; GDP-glucose; ADP-glucose; CDP-glucose; beta-D-Glucose 1-phosphate; alpha,alpha'-Trehalose 6-phosphate; Amylose; Dextrin; Cellulose; beta-D-Glucoside; 1,3-beta-D-Glucan; Cyclomaltodextrin; alpha,alpha-Trehalose; alpha-D-Glucose 1,6-bisphosphate; Levanbiose; Cellodextrin; Maltodextrin; Sucrose 6'-phosphate; Maltose 6'-phosphate; (2,1-beta-D-Fructosyl)n; 6-Phospho-beta-D-glucosyl-(1,4)-D-glucose; 3-Ketosucrose; Levan; 1-alpha-D-[(1->4)-alpha-D-Glucosyl](n-1)-alpha-D-glucopyranoside; Sucrose 6-phosphate; alpha-Maltose 1-phosphate

[Related pathways]
  Glycolysis / Gluconeogenesis; Mycolic acid biosynthesis; Amino sugar and nucleotide sugar metabolism
